RNA processing > pre-mRNA splicing > spliceosome-associated non-snRNP MOS4-associated complex (MAC) > associated components > component ISY1/MAC8
Glycine max, MapMan bin assignment (PLAZA 5.0)

Identifier: 16.2.5.2.4
Parent bin: RNA processing > pre-mRNA splicing > spliceosome-associated non-snRNP MOS4-associated complex (MAC) > associated components

Genes assigned to this bin (3):
- LOC100778539 (pre-mRNA-splicing factor ISY1 homolog)
- LOC100783606 (pre-mRNA-splicing factor ISY1 homolog)
- LOC100813312 (pre-mRNA-splicing factor ISY1 homolog)
